Organism: Botrytis elliptica. Proteins placed by automatic annotation (unreviewed entries).

Other members. Genes: BELL_0042g00320 (A0A4Z1K0Z1)

Pathway: ergot alkaloid biosynthesis (alkaloid biosynthesis) in Botrytis elliptica.
